Organism: Xenopus tropicalis

Inferred computationally, by protein orthology, from the curated human pathway; names of forms and residue numbers follow that pathway's proteins.

Steps in order:

Step 1: CYCS binds to APAF1
Reaction: ATP + CYCS + APAF1:ADP -> ADP + APAF1:ATP:CYCS
Takes place in: cytosol
Where:
  APAF1:ADP = complex of ADP, APAF1
  APAF1:ATP:CYCS = complex of APAF1:ATP, CYCS
  APAF1:ATP = complex of ATP, APAF1
Evidence (PubMed): 23561633, 15829969, 9390557, 23521171, 17244527, 11864614, 26014357, 12766759, 16251271, 9267021, 10940292, 19217388, 20462491, 21827945, 19801675, 26543158, 28192157, 8689682, 16271896
Follows, from another pathway: Release of Cytochrome c from mitochondria
Next: step 2

Step 2: CYCS:APAF1 binds procaspase-9
Reaction: 7 APAF1:ATP:CYCS + 4 CASP9(1-416) -> APAF1:ATP:CYCS heptamer:CASP9
Takes place in: cytosol
Inhibited by: AVEN | APIP
Where:
  APAF1:ATP:CYCS heptamer:CASP9 = complex of 7 APAF1:ATP:CYCS, 4 CASP9(1-416)
Evidence (PubMed): 23561633, 10376594, 28111022, 28143931, 9390557, 20462491, 29765111, 23521171, 27697150, 25313070, 22429337
Next: step 3
Leads on, in another pathway, to: APAF1:CYCS binds APIP

Step 3: Procaspase 9 forms dimer
Reaction: APAF1:ATP:CYCS heptamer:CASP9 -> APAF1:CYCS:ATP:CASP9(1-416)dimer
Takes place in: cytosol
Where:
  APAF1:CYCS:ATP:CASP9(1-416)dimer = complex of 2 CASP9(1-416) dimer, 7 APAF1:CYCS
  CASP9(1-416) dimer = complex of 2 CASP9(1-416)
  APAF1:CYCS = complex of CYCS, APAF1
Evidence (PubMed): 10376594, 11734640, 11904389, 11230124, 11242052, 10940292, 27697150, 11864614
Next: step 4

Step 4: Cleavage of Procaspase‑9 to caspase‑9
Reaction: APAF1:CYCS:ATP:CASP9(1-416)dimer -> ADP + Apoptosome
Takes place in: cytosol
Catalysed by: APAF1:CYCS:ATP:CASP9(1-416)dimer, cysteine-type endopeptidase activity (active unit: CASP9(1-416)) (EC 3.4.22.-)
Where:
  Apoptosome = complex of 2 Cleaved Caspase-9, 7 APAF1:CYCS
  Cleaved Caspase-9 = complex of CASP9(331-416), CASP9(?-315)
Evidence (PubMed): 9390557
Leads on, in another pathway, to: Cleavage of Procaspase-3 by the apoptosome; Cleavage of Procaspase-7 by the apoptosome

Participating genes (sub-pathways included) (6): apaf1, apip, aven, casp9, cycs, mapk1

Pathway: Formation of apoptosome
Reactome R-XTR-111458

Parent pathway: Cytochrome c-mediated apoptotic response
Sub-pathways:
- Regulation of the apoptosome activity

Evidence (PubMed): 23561633, 20844150, 11242052, 29765111, 23521171, 11864614, 16630894, 10376594, 11904389, 11734640, 9267021, 28111022, 10206961, 10940292, 12620239, 20462491, 27697150, 26543158, 25313070, 28192157, 16271896